alpha-Linolenic acid metabolism in unclassified Muribaculaceae (metagenomic species pangenome msp_0813)
Subsystem of Gut microbiome atlas model msp_0813, a genome-scale metabolic model of unclassified Muribaculaceae (metagenomic species pangenome msp_0813). It holds 3 reactions.
The model file names no subsystems; reactions are grouped by the subsystem or pathway that their identifiers have in BiGG, VMH, KEGG or MetaCyc, so a group may be only a fragment of its pathway.

- H2O + trans-2-Enoyl-OPC8-CoA => 3-Hydroxy-OPC8-CoA in the cytosol. rxn07679 (EC 4.2.1.17, 4.2.1.74), no gene assigned.
- H2O + trans-2-Enoyl-OPC6-CoA => 3-Hydroxy-OPC6-CoA in the cytosol. rxn07683 (EC 4.2.1.17, 4.2.1.74), no gene assigned.
- H2O + trans-2-Enoyl-OPC4-CoA => 3-Hydroxy-OPC4-CoA in the cytosol. rxn07687 (EC 4.2.1.17, 4.2.1.74), no gene assigned.